# Multi-process regulation > phosphatidylinositol and inositol phosphate system > degradation > 5-phosphatase activities

Organism: Beta vulgaris
Source: MapMan bin assignment (PLAZA 5.0)

Multi-process regulation > phosphatidylinositol and inositol phosphate system > degradation > 5-phosphatase activities > type-I inositol-polyphosphate 5-phosphatase (5):
EL10Ac2g02899, EL10Ac6g15076, EL10Ac5g12183, EL10Ac1g01611, EL10Ac3g06477

Multi-process regulation > phosphatidylinositol and inositol phosphate system > degradation > 5-phosphatase activities > type-II inositol-polyphosphate 5-phosphatase (2):
EL10Ac4g10042, EL10Ac3g06157

Identifier: 27.5.2.4
Parent bin: Multi-process regulation > phosphatidylinositol and inositol phosphate system > degradation
Child terms with annotated genes: Multi-process regulation > phosphatidylinositol and inositol phosphate system > degradation > 5-phosphatase activities > type-I inositol-polyphosphate 5-phosphatase (5); Multi-process regulation > phosphatidylinositol and inositol phosphate system > degradation > 5-phosphatase activities > type-II inositol-polyphosphate 5-phosphatase (2)
